Pathway: Vancomycin resistance - Corynebacterium simulans
KEGG pathway csp01502
Organism: Corynebacterium simulans (Prokaryotes > Bacteria > Actinomycetota > Corynebacterium)
The steps and any description are KEGG's general ones. This genome's genes are matched to them by orthology.
Class: Human Diseases > Drug resistance: antimicrobial

Vancomycin (VCM) is a glycopeptide antibiotic agent that inhibits the synthesis of peptidolgycan in the production of bacterial cell walls. It is active in most Gram-positive bacteria and acts by binding to the D-Ala-D-Ala C-terminus of pentapeptide, thus blocking the addition of subunits to the peptidoglycan backbone. The resistance to VCM was first described among enterococci in the late 1980s in Europe. Subsequently, vancomycin-resistant enteococci (VRE) have been observed in many countries. The genes encoding resistance are carried on plasmids that can tranfer themselves from cell to cell and on tranponsons that can jump from plamids to the chromosome. Up to now, at least six resistance operon types are characterized, namely VanA, VanB, VanC, VanD, VanE and VanG. The VanA and VanB operons are detected on plasmids or in the chromosome, whereas the rest are found in the chromosome. In addition, Streptomyces, which is non-pathogenic, non-glycopeptide-producing actinomycete, also shows high-level resistance to VCM. In Streptomyces, novel genes (vanK and vanJ) are characterized with no counterparts found in the resistance clusters of pathogenic bacteria. The expression of vancomycin resistance pathway is induced by the VanS-VanR two component system, and D-Ala-D-Lac or D-Ala-D-Ser dipsipeptides are formed in place of D-Ala-D-Ala dipeptide. Thus, VCM cannot bind to pentadepsipeptide[D-Lac] or pentadepsipeptide[D-Ser]. The D-Ala-D-Lac variation shows high levels of resistance to VCM, especially in VanA type, wheras the D-Ala-D-Ser variation shows low levels of resistance. The modified pepidoglycan can interact with cross-linking enzymes (PBPs), thus cell wall is successfully formed.

## Genes
- ddl (WM42_0194): D-alanine--D-alanine ligase [K01921; EC 6.3.2.4]
- alr (WM42_0902): alanine racemase [K01775; EC 5.1.1.1]
- murF (WM42_2278): UDP-N-acetylmuramoyl-tripeptide--D-alanyl-D-alanine ligase family protein [K01929; EC 6.3.2.10]
- mraY (WM42_2279): phospho-N-acetylmuramoyl-pentapeptide-transferase [K01000; EC 2.7.8.13]
- murG (WM42_2282): undecaprenyldiphospho-muramoylpentapeptide beta-N-acetylglucosaminyltransferase [K02563; EC 2.4.1.227]
